L-proline degradation into L-glutamate in Alysiella filiformis DSM 16848

Class: Amino-acid degradation. Proteins placed by automatic annotation (unreviewed entries).

Sub-pathway: L-glutamate from L-proline
Step 2 of 2: L-glutamate gamma-semialdehyde dehydrogenase (EC 1.2.1.88); proline dehydrogenase (EC 1.5.5.2). Genes: SAMN02746062_01419 (A0A286ED72), SAMN02746062_01865 (A0A286EG20)
  L-glutamate 5-semialdehyde + NAD(+) + H2O = L-glutamate + NADH + 2 H(+) [RHEA:30235]
  L-proline + a quinone = (S)-1-pyrroline-5-carboxylate + a quinol + H(+) [RHEA:23784]
